MapMan bin: Amino acid metabolism > biosynthesis > glutamate family > histidine > ribose-phosphate diphosphokinase
Species: Helianthus annuus
Database: MapMan bin assignment (PLAZA 5.0)
Identifier: 4.1.1.2.1
Parent bin: Amino acid metabolism > biosynthesis > glutamate family > histidine

Genes assigned to this bin (4):
HanXRQChr08g0208081, HanXRQChr12g0366241, HanXRQChr13g0392431, HanXRQChr17g0565361
